# Phenylalanine, tyrosine and tryptophan biosynthesis - Picrophilus oshimae
KEGG pathway pto00400
Organism: Picrophilus oshimae (Prokaryotes > Archaea > Thermoplasmatota > Picrophilus)
Genes are placed on KEGG's reference pathway by orthology. The organism may not use every step.
Class: Metabolism > Amino acid metabolism

## Tryptophan biosynthesis, chorismate => tryptophan (module M00023, complete in this genome)
Step 1: Chorismate => Anthranilate. Chorismate + Ammonia <=> Anthranilate + Pyruvate + H2O (R00985, EC 4.1.3.27). Catalysed by anthranilate synthase component I: PTO0342; anthranilate synthase component II: PTO0341. Alternatively: Chorismate + L-Glutamine <=> Anthranilate + Pyruvate + L-Glutamate (R00986, EC 4.1.3.27). Catalysed by anthranilate synthase component I: PTO0342; anthranilate synthase component II: PTO0341.
Step 2: Anthranilate <=> N-(5-Phospho-D-ribosyl)anthranilate. N-(5-Phospho-D-ribosyl)anthranilate + Diphosphate <=> Anthranilate + 5-Phospho-alpha-D-ribose 1-diphosphate (R01073, EC 2.4.2.18). Catalysed by anthranilate phosphoribosyltransferase: PTO0344.
Step 3: N-(5-Phospho-D-ribosyl)anthranilate <=> 1-(2-Carboxyphenylamino)-1-deoxy-D-ribulose 5-phosphate (R03509, EC 5.3.1.24). Catalysed by phosphoribosylanthranilate isomerase: PTO0343.
Step 4: 1-(2-Carboxyphenylamino)-1-deoxy-D-ribulose 5-phosphate <=> Indoleglycerol phosphate. 1-(2-Carboxyphenylamino)-1-deoxy-D-ribulose 5-phosphate <=> Indoleglycerol phosphate + CO2 + H2O (R03508, EC 4.1.1.48). Catalysed by indole-3-glycerol phosphate synthase: PTO0340.
Step 5: Indoleglycerol phosphate <=> L-Tryptophan. L-Serine + Indoleglycerol phosphate <=> L-Tryptophan + D-Glyceraldehyde 3-phosphate + H2O (R02722, EC 4.2.1.20). Catalysed by tryptophan synthase alpha chain: PTO0345; tryptophan synthase beta chain: PTO0141; tryptophan synthase beta chain: PTO0346.

## Shikimate pathway, phosphoenolpyruvate + erythrose-4P => chorismate (module M00022, partly present)
Step 1: Phosphoenolpyruvate + D-Erythrose 4-phosphate => 2-Dehydro-3-deoxy-D-arabino-heptonate 7-phosphate. Phosphoenolpyruvate + D-Erythrose 4-phosphate + H2O <=> 2-Dehydro-3-deoxy-D-arabino-heptonate 7-phosphate + Orthophosphate (R01826, EC 2.5.1.54). Catalysed by 3-deoxy-7-phosphoheptulonate synthase: PTO0339.
Step 2: 2-Dehydro-3-deoxy-D-arabino-heptonate 7-phosphate => 3-Dehydroquinate. 2-Dehydro-3-deoxy-D-arabino-heptonate 7-phosphate <=> 3-Dehydroquinate + Orthophosphate (R03083, EC 4.2.3.4). Catalysed by 3-dehydroquinate synthase: PTO0599.
Step 3: 3-Dehydroquinate <=> 3-Dehydroshikimate. 3-Dehydroquinate <=> 3-Dehydroshikimate + H2O (R03084, EC 4.2.1.10). Catalysed by 3-dehydroquinate dehydratase I: PTO0596.
Step 4: 3-Dehydroshikimate <=> Shikimate. Reaction R02413. No gene is listed for this step.
Step 5: Shikimate => Shikimate 3-phosphate. ATP + Shikimate <=> ADP + Shikimate 3-phosphate (R02412, EC 2.7.1.71). Catalysed by shikimate kinase: PTO0601.
Step 6: Shikimate 3-phosphate <=> 5-O-(1-Carboxyvinyl)-3-phosphoshikimate. Phosphoenolpyruvate + Shikimate 3-phosphate <=> Orthophosphate + 5-O-(1-Carboxyvinyl)-3-phosphoshikimate (R03460, EC 2.5.1.19). Catalysed by 3-phosphoshikimate 1-carboxyvinyltransferase: PTO0602.
Step 7: 5-O-(1-Carboxyvinyl)-3-phosphoshikimate => Chorismate. 5-O-(1-Carboxyvinyl)-3-phosphoshikimate <=> Chorismate + Orthophosphate (R01714, EC 4.2.3.5). Catalysed by chorismate synthase: PTO0272, PTO1520.

## Further reactions
Prephenate => Phenylpyruvate. Prephenate <=> Phenylpyruvate + H2O + CO2 (R01373, EC 4.2.1.51). Catalysed by prephenate dehydratase: PTO1013.
Phenylpyruvate <=> L-Phenylalanine. L-Phenylalanine + 2-Oxoglutarate <=> Phenylpyruvate + L-Glutamate (R00694, EC 2.6.1.1, 2.6.1.9). Catalysed by aspartate aminotransferase: PTO1109; histidinol-phosphate aminotransferase: PTO1297.
3-(4-Hydroxyphenyl)pyruvate <=> L-Tyrosine. L-Tyrosine + 2-Oxoglutarate <=> 3-(4-Hydroxyphenyl)pyruvate + L-Glutamate (R00734, EC 2.6.1.1, 2.6.1.9). Catalysed by aspartate aminotransferase: PTO1109; histidinol-phosphate aminotransferase: PTO1297.
L-Arogenate => L-Phenylalanine. L-Arogenate <=> L-Phenylalanine + H2O + CO2 (R00691, EC 4.2.1.51). Catalysed by prephenate dehydratase: PTO1013.
Indoleglycerol phosphate <=> Indole. Indoleglycerol phosphate <=> Indole + D-Glyceraldehyde 3-phosphate (R02340, EC 4.2.1.20). Catalysed by tryptophan synthase alpha chain: PTO0345; tryptophan synthase beta chain: PTO0141; tryptophan synthase beta chain: PTO0346.
Indole => L-Tryptophan. L-Serine + Indole <=> L-Tryptophan + H2O (R00674, EC 4.2.1.20). Catalysed by tryptophan synthase alpha chain: PTO0345; tryptophan synthase beta chain: PTO0141; tryptophan synthase beta chain: PTO0346.

## Modules complete in this genome
Tryptophan biosynthesis, chorismate => tryptophan (M00023)
